Organism: Mangrovicoccus algicola. Proteins placed by automatic annotation (unreviewed entries).

Member: phosphogluconate dehydratase (EC 4.2.1.12). Genes: edd (ICN82_15760, A0A8J7CYJ8)
  6-phospho-D-gluconate = 2-dehydro-3-deoxy-6-phospho-D-gluconate + H2O [RHEA:17277]

Pathway: Entner-Doudoroff pathway (carbohydrate metabolism) in Mangrovicoccus algicola.
